One subsystem of ecModel (Yeast-Species-GEMs, ec_Komagataella_pastoris_GEM), a genome-scale metabolic model of Komagataella pastoris (genes given as their S. cerevisiae orthologs): 41 reactions and 16 genes.

reaction | equation | compartment | EC | gene rule | PMID
adenosylmethionine decarboxylase (No1) | H+ + S-adenosyl-L-methionine + 0.0001634 prot_P21182 -> carbon dioxide + S-adenosylmethioninamine | cytoplasm | - | SPE2 | -
spermidine synthase (No1) | putrescine + S-adenosylmethioninamine + 1.2237e-05 prot_Q12074 -> 5'-S-methyl-5'-thioadenosine + H+ + spermidine | cytoplasm | - | SPE3 | -
aldehyde dehydrogenase (acetylaldehyde, NAD) (No1) | acetaldehyde [mitochondrion] + H2O [mitochondrion] + NAD [mitochondrion] + 7.7375e-06 prot_P40047 [cytoplasm] -> acetate [mitochondrion] + 2 H+ [mitochondrion] + NADH [mitochondrion] | several | - | ALD5 | -
aldehyde dehydrogenase (acetylaldehyde, NADP) (No1) | acetaldehyde [mitochondrion] + H2O [mitochondrion] + NADP(+) [mitochondrion] + 7.7375e-06 prot_P40047 [cytoplasm] -> acetate [mitochondrion] + 2 H+ [mitochondrion] + NADPH [mitochondrion] | several | - | ALD5 | -
aldehyde dehydrogenase (indole-3-acetaldehyde, NAD) (No1) | H2O [mitochondrion] + indol-3-ylacetaldehyde [mitochondrion] + NAD [mitochondrion] + 5.2411e-06 prot_P40047 [cytoplasm] -> 2 H+ [mitochondrion] + indole-3-acetate [mitochondrion] + NADH [mitochondrion] | several | - | ALD5 | -
aldehyde dehydrogenase (indole-3-acetaldehyde, NADP) (No1) | H2O [mitochondrion] + indol-3-ylacetaldehyde [mitochondrion] + NADP(+) [mitochondrion] + 5.2411e-06 prot_P40047 [cytoplasm] -> 2 H+ [mitochondrion] + indole-3-acetate [mitochondrion] + NADPH [mitochondrion] | several | - | ALD5 | -
Aminobutyraldehyde dehydrogenase (No1) | 4-aminobutanal [mitochondrion] + H2O [mitochondrion] + NAD [mitochondrion] + 5.2411e-06 prot_P40047 [cytoplasm] -> gamma-aminobutyrate [mitochondrion] + 2 H+ [mitochondrion] + NADH [mitochondrion] | several | - | ALD5 | -
arginase (No1) | H2O + L-arginine + 2.4539e-07 prot_P00812 -> ornithine + urea | cytoplasm | - | CAR1 | -
ornithine decarboxylase (No1) | H+ + ornithine + 3.5704e-06 prot_P08432 -> carbon dioxide + putrescine | cytoplasm | - | SPE1 | -
Putrescine:oxygen oxidoreductase (deaminating) | H2O + oxygen + putrescine -> 4-aminobutanal + ammonium + hydrogen peroxide | cytoplasm | 1.4.3.10, 1.4.3.22, 1.4.3.6 | PAS_chr4_0621 | -
ornithine transaminase (No1) | 2-oxoglutarate + ornithine + 0.0083417 prot_P07991 -> L-glutamate + L-glutamic 5-semialdehyde | cytoplasm | - | CAR2 | -
glutamate 5-kinase (No1) | ATP + L-glutamate + 1.5648e-05 prot_P32264 -> ADP + L-gamma-glutamyl phosphate | cytoplasm | - | PRO1 | -
glutamate-5-semialdehyde dehydrogenase (No1) | H+ + L-gamma-glutamyl phosphate + NADPH + 3.1271e-06 prot_P54885 -> L-glutamic 5-semialdehyde + NADP(+) + phosphate | cytoplasm | - | PRO2 | -
aldehyde dehydrogenase (acetaldehyde, NADP) (No1) | acetaldehyde + H2O + NADP(+) + 7.7375e-06 prot_P40047 -> acetate + 2 H+ + NADPH | cytoplasm | - | ALD5 | -
aldehyde dehydrogenase (indole-3-acetaldehyde, NADP) (No1) | H2O + indol-3-ylacetaldehyde + NADP(+) + 5.2411e-06 prot_P40047 -> 2 H+ + indole-3-acetate + NADPH | cytoplasm | - | ALD5 | -
aspartate transaminase (reversible) (arm) | L-glutamate + oxaloacetate -> pmet_r_0216_REV | cytoplasm | - | AAT2 or AAT1 | -
aspartate transaminase (reversible) (No1) | 4.1459e-07 prot_P23542 + pmet_r_0216_REV -> 2-oxoglutarate + L-aspartate | cytoplasm | - | AAT2 | -
aspartate transaminase (arm) | 2-oxoglutarate + L-aspartate -> pmet_r_0216 | cytoplasm | - | AAT2 or AAT1 | -
aspartate transaminase (No1) | pmet_r_0216 + 5.2411e-07 prot_P23542 -> L-glutamate + oxaloacetate | cytoplasm | - | AAT2 | -
aspartate transaminase (No2) | pmet_r_0216 + 5.2411e-07 prot_Q01802 -> L-glutamate + oxaloacetate | cytoplasm | - | AAT1 | -
L-erythro-4-hydroxyglutamate:2-oxoglutarate aminotransferase (No1) | 2-oxoglutarate + erythro-4-hydroxy-L-glutamic acid + 8.6266e-07 prot_P23542 -> 4-hydroxy-2-oxoglutarate + L-glutamate | cytoplasm | - | AAT2 | -
aspartate transaminase (reversible) (No2) | 4.1459e-07 prot_Q01802 + pmet_r_0216_REV -> 2-oxoglutarate + L-aspartate | cytoplasm | - | AAT1 | -
cytosine deaminase (No1) | cytosine + H+ + H2O + 1.5015e-06 prot_Q12178 -> ammonium + uracil | cytoplasm | - | FCY1 | -
L-hydroxyproline reductase (NADP) (No1) | 1-pyrroline-3-hydroxy-5-carboxylic acid + 2 H+ + NADPH + 6.9444e-08 prot_P32263 -> L-proline + NADP(+) | cytoplasm | - | PRO3 | -
poylamine oxidase (No1) | H2O + N(1)-acetylspermine + oxygen + 5.6689e-06 prot_P50264 -> 3-aminopropanal + hydrogen peroxide + N(1)-acetylspermidine | cytoplasm | - | FMS1 | -
polyamine oxidase (No1) | H2O + N(1)-acetylspermidine + oxygen + 5.6689e-06 prot_P50264 -> 3-aminopropanal + hydrogen peroxide + N-acetylputrescine | cytoplasm | - | FMS1 | -
poylamine oxidase (No1) | H2O + oxygen + spermine + 7.1225e-06 prot_P50264 -> 3-aminopropanal + hydrogen peroxide + spermidine | cytoplasm | - | FMS1 | -
proline oxidase (NAD) (No1) | FAD [mitochondrion] + L-proline [mitochondrion] + 8.2919e-06 prot_P09368 [cytoplasm] -> 1-pyrroline-5-carboxylate [mitochondrion] + FADH2 [mitochondrion] | several | - | PUT1 | -
1-pyrroline-5-carboxylate dehydrogenase (No1) | 1-pyrroline-5-carboxylate [mitochondrion] + 2 H2O [mitochondrion] + NAD [mitochondrion] + 1.1111e-05 prot_P07275 [cytoplasm] -> H+ [mitochondrion] + L-glutamate [mitochondrion] + NADH [mitochondrion] | several | - | PUT2 | -
aspartate transaminase (No1) | L-glutamate [mitochondrion] + oxaloacetate [mitochondrion] + 4.1459e-07 prot_Q01802 [cytoplasm] -> 2-oxoglutarate [mitochondrion] + L-aspartate [mitochondrion] | several | - | AAT1 | -
L-erythro-4-hydroxyglutamate:2-oxoglutarate aminotransferase (No1) | 2-oxoglutarate [mitochondrion] + erythro-4-hydroxy-L-glutamic acid [mitochondrion] + 8.6266e-07 prot_Q01802 [cytoplasm] -> 4-hydroxy-2-oxoglutarate [mitochondrion] + L-glutamate [mitochondrion] | several | - | AAT1 | -
1-pyrroline-5-carboxylate dehydrogenase (reversible) (No1) | H+ [mitochondrion] + L-glutamate [mitochondrion] + NADH [mitochondrion] + 1.1111e-05 prot_P07275 [cytoplasm] -> 1-pyrroline-5-carboxylate [mitochondrion] + 2 H2O [mitochondrion] + NAD [mitochondrion] | several | - | PUT2 | -
pyrroline-5-carboxylate reductase (No1) | 1-pyrroline-5-carboxylate + 2 H+ + NADPH + 6.9444e-08 prot_P32263 -> L-proline + NADP(+) | cytoplasm | - | PRO3 | -
aspartate transaminase (No1) | 2-oxoglutarate [peroxisome] + L-aspartate [peroxisome] + 5.2411e-07 prot_P23542 [cytoplasm] -> L-glutamate [peroxisome] + oxaloacetate [peroxisome] | several | - | AAT2 | -
tyrosine transaminase (No1) | 3-(4-hydroxyphenyl)pyruvate [peroxisome] + L-glutamate [peroxisome] + 4.1459e-07 prot_P23542 [cytoplasm] -> 2-oxoglutarate [peroxisome] + L-tyrosine [peroxisome] | several | - | AAT2 | -
L-erythro-4-hydroxyglutamate:2-oxoglutarate aminotransferase (No1) | 2-oxoglutarate [peroxisome] + erythro-4-hydroxy-L-glutamic acid [peroxisome] + 8.6266e-07 prot_P23542 [cytoplasm] -> 4-hydroxy-2-oxoglutarate [peroxisome] + L-glutamate [peroxisome] | several | - | AAT2 | -
aspartate transaminase (reversible) (No1) | L-glutamate [peroxisome] + oxaloacetate [peroxisome] + 4.1459e-07 prot_P23542 [cytoplasm] -> 2-oxoglutarate [peroxisome] + L-aspartate [peroxisome] | several | - | AAT2 | -
L-1-pyrroline-3-hydroxy-5-carboxylate dehydrogenase (No1) | 1-pyrroline-3-hydroxy-5-carboxylic acid [mitochondrion] + 2 H2O [mitochondrion] + NAD [mitochondrion] + 1.1111e-05 prot_P07275 [cytoplasm] -> erythro-4-hydroxy-L-glutamic acid [mitochondrion] + H+ [mitochondrion] + NADH [mitochondrion] | several | - | PUT2 | -
L-1-pyrroline-3-hydroxy-5-carboxylate dehydrogenase (reversible) (No1) | erythro-4-hydroxy-L-glutamic acid [mitochondrion] + H+ [mitochondrion] + NADH [mitochondrion] + 1.1111e-05 prot_P07275 [cytoplasm] -> 1-pyrroline-3-hydroxy-5-carboxylic acid [mitochondrion] + 2 H2O [mitochondrion] + NAD [mitochondrion] | several | - | PUT2 | -
L-4-hydroxyglutamate semialdehyde dehydrogenase (reversible) (No1) | erythro-4-hydroxy-L-glutamic acid [mitochondrion] + 2 H+ [mitochondrion] + NADH [mitochondrion] + 1.1111e-05 prot_P07275 [cytoplasm] -> H2O [mitochondrion] + L-4-hydroxyglutamic semialdehyde [mitochondrion] + NAD [mitochondrion] | several | - | PUT2 | -
L-4-hydroxyglutamate semialdehyde dehydrogenase (No1) | H2O [mitochondrion] + L-4-hydroxyglutamic semialdehyde [mitochondrion] + NAD [mitochondrion] + 1.1111e-05 prot_P07275 [cytoplasm] -> erythro-4-hydroxy-L-glutamic acid [mitochondrion] + 2 H+ [mitochondrion] + NADH [mitochondrion] | several | - | PUT2 | -

Subsystem: Arginine and proline metabolism